A6JV67
Organism: Rattus norvegicus (translated from human by orthology)
Identifier: A6JV67

Regulation collected from pathway and interaction resources:
- A0A0G2JSI8 regulates transcription of A6JV67 [HTRIdb; PMID 20610535]
- A6HC66 regulates transcription of A6JV67 [HTRIdb; PMID 19828020]
- E2f4 regulates transcription of A6JV67 [HTRIdb; PMID 17531812]
- Binding partners, no direction known: A0A8I6A9K9 [HINT, HuRI, IntAct; PMID 29754825, 32042062, 33961781, 32296183]; Naa50 [HINT, IntAct; PMID 16507339, 29754825, 32042062, 33961781]